Insulin signaling pathway - Caretta caretta (Loggerhead turtle)
KEGG pathway ccay04910
Organism: Caretta caretta (Loggerhead turtle) (Eukaryotes > Animals > Reptiles > Testudines)
Derived from the reference map by orthology, which does not show that the pathway is active here.
Class: Organismal Systems > Endocrine system

Insulin binding to its receptor results in the tyrosine phosphorylation of insulin receptor substrates (IRS) by the insulin receptor tyrosine kinase (INSR). This allows association of IRSs with the regulatory subunit of phosphoinositide 3-kinase (PI3K). PI3K activates 3-phosphoinositide-dependent protein kinase 1 (PDK1), which activates Akt, a serine kinase. Akt in turn deactivates glycogen synthase kinase 3 (GSK-3), leading to activation of glycogen synthase (GYS) and thus glycogen synthesis. Activation of Akt also results in the translocation of GLUT4 vesicles from their intracellular pool to the plasma membrane, where they allow uptake of glucose into the cell. Akt also leads to mTOR-mediated activation of protein synthesis by eIF4 and p70S6K. The translocation of GLUT4 protein is also elicited through the CAP/Cbl/TC10 pathway, once Cbl is phosphorylated by INSR. Other signal transduction proteins interact with IRS including GRB2. GRB2 is part of the cascade including SOS, RAS, RAF and MEK that leads to activation of mitogen-activated protein kinase (MAPK) and mitogenic responses in the form of gene transcription. SHC is another substrate of INSR. When tyrosine phosphorylated, SHC associates with GRB2 and can thus activate the RAS/MAPK pathway independently of IRS-1.

[Interactions and regulation (reference wiring, genes placed by orthology)]
SORBS1 binds FLOT1/FLOT2.
RAPGEF1 binds CBL/CBLC/CBLB.
RAPGEF1 activates RHOQ.
CRKL/CRK/125638297 [CRK] activates RHOQ.
EXOC7 binds RHOQ.
EXOC7 acts indirectly on SLC2A4.
SLC2A4 is linked to D-Glucose (relation type not given).
TRIP10 binds RHOQ.
TRIP10 acts indirectly on SLC2A4.
SOCS1 group (SOCS1, SOCS2, SOCS3, SOCS4, 125625042 [SOCS2], 125627912 [SOCS3]) inhibits INSR by dephosphorylation.
INSR activates SH2B2, CBL/CBLC/CBLB, SHC1 group (SHC1, SHC2, SHC3, SHC4) and IRS1 group (IRS1, IRS2, IRS4, 125628580 [IRS1]) by phosphorylation.
SH2B2 activates and inhibits CBL/CBLC/CBLB.
IRS1 group activates GRB2 and PIK3CD group (PIK3CD, PIK3CA, PIK3CB, PIK3R2, PIK3R1, PIK3R3, 125628531 [PIK3CA_B_D]).
PIK3CD group activates PRKCZ/PRKCI, PDPK1 and the complex of RPTOR + MTOR via Phosphatidylinositol-3,4,5-trisphosphate.
PRKCZ/PRKCI indirectly activates SLC2A4.
PRKCZ/PRKCI acts indirectly on SREBF1.
SREBF1 indirectly activates ACACA/ACACB, FASN, PKLR and HK2 group (HK2, HK1, HK3, GCK, 125639753 [HK]).
PDPK1 activates AKT2/AKT3/AKT1 and RPS6KB1/RPS6KB2 by phosphorylation.
PDPK1 activates PRKCZ/PRKCI by phosphorylation.
AKT2/AKT3/AKT1 activates PDE3B and the complex of RPTOR + MTOR by phosphorylation.
AKT2/AKT3/AKT1 inhibits FOXO1, GSK3B, BAD and TSC2 by phosphorylation.
AKT2/AKT3/AKT1 acts indirectly on PPP1CC group (PPP1CC, PPP1CB, PPP1CA, PPP1R3E, PPP1R3D, PPP1R3A, PPP1R3B, PPP1R3C, PPP1R3F, 125626472 [PPP1R3], 125645265 [PPP1R3]) and SLC2A4.
GSK3B inhibits GYS1/GYS2 by phosphorylation.
GYS1/GYS2 activates Starch.
FOXO1 dissociates from PPARGC1A.
FOXO1 induces expression of G6PC3 group (G6PC3, G6PC2, 125626704 [G6PC], 125626705 [G6PC], 125626725 [G6PC]), 125637108 [FBP]/125637109 [FBP] and PCK2/PCK1.
PPP1CC group inhibits PHKG1 group (PHKG1, PHKG2, CALML6, CALM3, CALM2, CALM1, CALML4, PHKB, PHKA2, PHKA1, 125640639 [CALM]) by dephosphorylation.
PPP1CC group activates GYS1/GYS2 by dephosphorylation.
PHKG1 group activates PYGB/PYGL/PYGM by phosphorylation.
PYGB/PYGL/PYGM inhibits Starch.
PDE3B inhibits 3',5'-Cyclic AMP.
3',5'-Cyclic AMP activates PRKACB group (PRKACB, PRKAR1A, PRKAR2B, PRKAR2A, PRKAR1B, 125627801 [PKA], 125627827 [PKA], 125627830 [PKA], 125627831 [PKA]).
PRKACB group activates LIPE by phosphorylation.
The complex of RPTOR + MTOR activates RPS6KB1/RPS6KB2 by phosphorylation.
The complex of RPTOR + MTOR inhibits EIF4EBP1 by phosphorylation.
EIF4EBP1 inhibits EIF4E/EIF4E1B/EIF4E2.
RPS6KB1/RPS6KB2 activates RPS6.
GRB2 activates SOS1/SOS2.
SOS1/SOS2 activates HRAS group (HRAS, KRAS, NRAS, 125628281 [KRAS]).
HRAS group activates BRAF/RAF1/ARAF.
BRAF/RAF1/ARAF activates MAP2K1/MAP2K2 by phosphorylation.
MAP2K1/MAP2K2 activates MAPK1/MAPK3 by phosphorylation.
MAPK1/MAPK3 activates MKNK2/MKNK1 and ELK1 by phosphorylation.
MKNK2/MKNK1 activates EIF4E/EIF4E1B/EIF4E2 by phosphorylation.
SHC1 group activates GRB2.
PTPN1 inhibits INSR and IRS1 group by dephosphorylation.
INPPL1/125642364 [SHIP2] inhibits Phosphatidylinositol-3,4,5-trisphosphate.
INPP5A inhibits Phosphatidylinositol-3,4,5-trisphosphate.
PRKAA1 group (PRKAA1, PRKAA2, PRKAB1, PRKAB2, PRKAG1, PRKAG2, PRKAG3) inhibits ACACA/ACACB by phosphorylation.
INS activates INSR.
MAPK10/MAPK8/MAPK9 inhibits IRS1 group by phosphorylation.
IKBKB inhibits IRS1 group by phosphorylation.
PTPRF inhibits INSR and IRS1 group by dephosphorylation.
PTPRF acts indirectly on SHC1 group.
The complex of TSC2 + TSC1 inhibits RHEB.
RHEB activates the complex of RPTOR + MTOR.

[Genes]
FASN (125621192): fatty acid synthase [K00665; EC 2.3.1.85]
PYGB (125633241): glycogen phosphorylase, brain form isoform X1 [K00688; EC 2.4.1.1]
PYGL (125637991): glycogen phosphorylase, liver form [K00688; EC 2.4.1.1]
PYGM (125640234): glycogen phosphorylase, muscle form [K00688; EC 2.4.1.1]
GYS1 (125628150): glycogen [starch] synthase, muscle [K00693; EC 2.4.1.11]
GYS2 (125630394): glycogen [starch] synthase, liver [K00693; EC 2.4.1.11]
HK2 (125626497): hexokinase-2 isoform X1 [K00844; EC 2.7.1.1]
HK1 (125639752): hexokinase-1 [K00844; EC 2.7.1.1]
125639753: hexokinase HKDC1 isoform X1 [K00844; EC 2.7.1.1]
HK3 (125641257): hexokinase-3 isoform X1 [K00844; EC 2.7.1.1]
PHKG1 (125623825): phosphorylase b kinase gamma catalytic chain, skeletal muscle/heart isoform [K00871; EC 2.7.11.19]
PHKG2 (125638541): phosphorylase b kinase gamma catalytic chain, liver/testis isoform isoform X1 [K00871; EC 2.7.11.19]
PIK3CD (125624203): phosphatidylinositol 4,5-bisphosphate 3-kinase catalytic subunit delta isoform [K00922; EC 2.7.1.153]
125628531: phosphatidylinositol 4,5-bisphosphate 3-kinase catalytic subunit alpha isoform-like [K00922; EC 2.7.1.153]
PIK3CA (125642142): phosphatidylinositol 4,5-bisphosphate 3-kinase catalytic subunit alpha isoform isoform X1 [K00922; EC 2.7.1.153]
PIK3CB (125642447): phosphatidylinositol 4,5-bisphosphate 3-kinase catalytic subunit beta isoform isoform X1 [K00922; EC 2.7.1.153]
125626704: glucose-6-phosphatase catalytic subunit 1-like [K01084; EC 3.1.3.9]
125626705: glucose-6-phosphatase catalytic subunit 1-like isoform X1 [K01084; EC 3.1.3.9]
125626725: glucose-6-phosphatase catalytic subunit 1-like [K01084; EC 3.1.3.9]
G6PC3 (125626878): glucose-6-phosphatase 3 isoform X1 [K01084; EC 3.1.3.9]
G6PC2 (125645014): glucose-6-phosphatase 2 [K01084; EC 3.1.3.9]
INPP5A (125639744): inositol polyphosphate-5-phosphatase A isoform X1 [K01106; EC 3.1.3.56]
PCK2 (125622247): phosphoenolpyruvate carboxykinase [GTP], mitochondrial [K01596; EC 4.1.1.32]
PCK1 (125622385): phosphoenolpyruvate carboxykinase, cytosolic [GTP] [K01596; EC 4.1.1.32]
ACACB (125622905): acetyl-CoA carboxylase 2 isoform X1 [K01946; EC 6.4.1.2, 6.3.4.14, 2.1.3.15]
BAD (125640640): bcl2-associated agonist of cell death [K02158]
CALML6 (125624266): calmodulin-like protein 6 [K02183]
CALM3 (125628181): calmodulin-3 [K02183]
CALM2 (125633502): calmodulin-2 [K02183]
CALM1 (125637734): calmodulin-1 [K02183]
125640639: calmodulin-A isoform X1 [K02183]
CALML4 (125643358): calmodulin-like protein 4 [K02183]
PIK3R2 (125626958): phosphatidylinositol 3-kinase regulatory subunit beta isoform X1 [K02649]
PIK3R1 (125636597): phosphatidylinositol 3-kinase regulatory subunit alpha isoform X1 [K02649]
PIK3R3 (125640830): phosphatidylinositol 3-kinase regulatory subunit gamma isoform X1 [K02649]
HRAS (125637699): GTPase HRas [K02833]
RPS6 (125636930): small subunit ribosomal protein S6e [K02991]
GSK3B (125621702): glycogen synthase kinase-3 beta isoform X1 [K03083; EC 2.7.11.26]
SOS1 (125633300): son of sevenless homolog 1 isoform X1 [K03099]
SOS2 (125637809): son of sevenless homolog 2 isoform X1 [K03099]
EIF4E (125635216): translation initiation factor 4E [K03259]
EIF4E1B (125641274): translation initiation factor 4E [K03259]
EIF4E2 (125643149): translation initiation factor 4E [K03259]
125637108: fructose-1,6-bisphosphatase isozyme 2 [K03841; EC 3.1.3.11]
125637109: fructose-1,6-bisphosphatase 1 [K03841; EC 3.1.3.11]
125627801: LOW QUALITY PROTEIN: cAMP-dependent protein kinase catalytic subunit gamma-like [K04345; EC 2.7.11.11]
125627827: cAMP-dependent protein kinase catalytic subunit alpha-like isoform X1 [K04345; EC 2.7.11.11]
125627830: cAMP-dependent protein kinase catalytic subunit alpha-like [K04345; EC 2.7.11.11]
125627831: cAMP-dependent protein kinase catalytic subunit alpha-like isoform X1 [K04345; EC 2.7.11.11]
PRKACB (125641242): cAMP-dependent protein kinase catalytic subunit beta isoform X1 [K04345; EC 2.7.11.11]
GRB2 (125621222): growth factor receptor-bound protein 2 [K04364]
BRAF (125626994): serine/threonine-protein kinase B-raf isoform X1 [K04365; EC 2.7.11.1]
RAF1 (125640538): RAF proto-oncogene serine/threonine-protein kinase isoform X1 [K04366; EC 2.7.11.1]
MAP2K1 (125644013): dual specificity mitogen-activated protein kinase kinase 1 isoform X1 [K04368; EC 2.7.12.2]
MAP2K2 (125627064): dual specificity mitogen-activated protein kinase kinase 2 [K04369; EC 2.7.12.2]
MAPK1 (125623233): mitogen-activated protein kinase 1 isoform X1 [K04371; EC 2.7.11.24]
MAPK3 (125638210): mitogen-activated protein kinase 3 [K04371; EC 2.7.11.24]
MKNK2 (125626986): MAP kinase-interacting serine/threonine-protein kinase 2 isoform X1 [K04372; EC 2.7.11.1]
MKNK1 (125641961): MAP kinase-interacting serine/threonine-protein kinase 1 isoform X1 [K04372; EC 2.7.11.1]
ELK1 (125628416): ETS domain-containing protein Elk-1 isoform X1 [K04375]
CRKL (125623040): C-crk adapter molecule crk [K04438]
CRK (125623828): C-crk adapter molecule crk [K04438]
125638297: C-crk adapter molecule crk [K04438]
MAPK10 (125635834): mitogen-activated protein kinase 10 isoform X1 [K04440; EC 2.7.11.24]
MAPK8 (125640528): mitogen-activated protein kinase 8 isoform X1 [K04440; EC 2.7.11.24]
MAPK9 (125640964): mitogen-activated protein kinase 9 isoform X1 [K04440; EC 2.7.11.24]
AKT2 (125628110): RAC-beta serine/threonine-protein kinase isoform X1 [K04456; EC 2.7.11.1]
AKT3 (125633846): RAC-gamma serine/threonine-protein kinase isoform X1 [K04456; EC 2.7.11.1]
AKT1 (125638191): RAC-alpha serine/threonine-protein kinase isoform X1 [K04456; EC 2.7.11.1]
INS (125638588): insulin [K04526]
INSR (125627278): insulin receptor isoform X1 [K04527; EC 2.7.10.1]
RPS6KB1 (125624078): ribosomal protein S6 kinase beta-1 isoform X1 [K04688; EC 2.7.11.1]
RPS6KB2 (125639172): LOW QUALITY PROTEIN: ribosomal protein S6 kinase beta-2 [K04688; EC 2.7.11.1]
SOCS1 (125644077): suppressor of cytokine signaling 1 [K04694]
125625042: suppressor of cytokine signaling 2-like [K04695]
SOCS2 (125630100): suppressor of cytokine signaling 2 [K04695]
SOCS3 (125621331): suppressor of cytokine signaling 3 [K04696]
125627912: suppressor of cytokine signaling 3-like [K04696]
SOCS4 (125638339): suppressor of cytokine signaling 4 [K04697]
CBL (125625534): E3 ubiquitin-protein ligase CBL isoform X1 [K04707; EC 2.3.2.27]
CBLC (125625729): E3 ubiquitin-protein ligase CBL-C [K04707; EC 2.3.2.27]
PRKAR1A (125621241): cAMP-dependent protein kinase regulator [K04739]
PRKAR2B (125630421): cAMP-dependent protein kinase regulator [K04739]
PRKAR2A (125640600): cAMP-dependent protein kinase regulator [K04739]
PRKAR1B (125643765): cAMP-dependent protein kinase regulator [K04739]
PTPRF (125641723): receptor-type tyrosine-protein phosphatase F isoform X1 [K05695; EC 3.1.3.48]
PTPN1 (125622571): tyrosine-protein phosphatase non-receptor type 1 isoform X1 [K05696; EC 3.1.3.48]
PRKCI (125642472): protein kinase C iota type isoform X1 [K06069; EC 2.7.11.13]
SORBS1 (125639403): sorbin and SH3 domain-containing protein 1 isoform X1 [K06086]
PPP1CC (125622712): serine/threonine-protein phosphatase PP1-gamma catalytic subunit [K06269; EC 3.1.3.16]
PPP1CB (125633732): serine/threonine-protein phosphatase PP1-beta catalytic subunit isoform X1 [K06269; EC 3.1.3.16]
PPP1CA (125638317): serine/threonine-protein phosphatase PP1-alpha catalytic subunit [K06269; EC 3.1.3.16]
PDPK1 (125643573): 3-phosphoinositide-dependent protein kinase 1 isoform X1 [K06276; EC 2.7.11.1]
RAPGEF1 (125623397): Rap guanine nucleotide exchange factor 1 [K06277]
SHC1 (125625917): SHC-transforming protein 1 [K06279]
IRS2 (125638833): insulin receptor substrate 2 isoform X1 [K07187]
IRS4 (125643230): insulin receptor substrate 4 isoform X1 [K07187]
LIPE (125625717): hormone-sensitive lipase isoform X1 [K07188; EC 3.1.1.79]
PPP1R3E (125622258): protein phosphatase 1 regulatory subunit 3A/B/C/D/E [K07189]
PPP1R3D (125622361): protein phosphatase 1 regulatory subunit 3A/B/C/D/E [K07189]
125626472: protein phosphatase 1 regulatory subunit 3A/B/C/D/E [K07189]
PPP1R3A (125630731): protein phosphatase 1 regulatory subunit 3A/B/C/D/E [K07189]
PPP1R3B (125635308): protein phosphatase 1 regulatory subunit 3A/B/C/D/E [K07189]
PPP1R3C (125639427): protein phosphatase 1 regulatory subunit 3A/B/C/D/E [K07189]
125645265: protein phosphatase 1 regulatory subunit 3A/B/C/D/E [K07189]
PHKB (125620790): phosphorylase kinase alpha/beta subunit [K07190]
PHKA2 (125641782): phosphorylase kinase alpha/beta subunit [K07190]
PHKA1 (125642302): phosphorylase kinase alpha/beta subunit [K07190]
SLC2A4 (125628638): solute carrier family 2, facilitated glucose transporter member 4 isoform X1 [K07191]
FLOT1 (125621668): flotillin-1 isoform X1 [K07192]
FLOT2 (125624066): flotillin-2 isoform X1 [K07192]
SH2B2 (125624052): SH2B adapter protein 2 [K07193]
RHOQ (125633546): Ras homolog gene family, member Q [K07194]
EXOC7 (125621088): exocyst complex component 7 isoform X1 [K07195]
TRIP10 (125627568): thyroid hormone receptor interactor 10 [K07196]
SREBF1 (125644157): sterol regulatory element-binding protein 1 isoform X1 [K07197]
PRKAA1 (125636629): 5'-AMP-activated protein kinase catalytic subunit alpha-1 isoform X1 [K07198; EC 2.7.11.31]
PRKAA2 (125641346): 5'-AMP-activated protein kinase catalytic subunit alpha-2 isoform X1 [K07198; EC 2.7.11.31]
PRKAB1 (125622724): 5'-AMP-activated protein kinase subunit beta-1 [K07199]
PRKAB2 (125641639): 5'-AMP-activated protein kinase subunit beta-2 [K07199]
PRKAG1 (125627462): 5'-AMP-activated protein kinase subunit gamma-1 isoform X1 [K07200]
PRKAG2 (125631215): 5'-AMP-activated protein kinase subunit gamma-2 isoform X1 [K07200]
PRKAG3 (125644580): 5'-AMP-activated protein kinase subunit gamma-3 [K07200]
FOXO1 (125636017): forkhead box protein O1 [K07201]
PPARGC1A (125636113): peroxisome proliferator-activated receptor gamma coactivator 1-alpha isoform X1 [K07202]
MTOR (125624346): serine/threonine-protein kinase mTOR isoform X1 [K07203; EC 2.7.11.1]
RPTOR (125621701): regulatory associated protein of mTOR [K07204]
EIF4EBP1 (125626331): eukaryotic translation initiation factor 4E-binding protein 1 isoform X1 [K07205]
TSC1 (125623530): hamartin isoform X1 [K07206]
TSC2 (125643570): tuberin isoform X1 [K07207]
RHEB (125631217): GTP-binding protein Rheb isoform X1 [K07208]
IKBKB (125626298): inhibitor of nuclear factor kappa-B kinase subunit beta isoform X1 [K07209; EC 2.7.11.10]
KRAS (125624971): GTPase KRas isoform X1 [K07827]
125628281: GTPase HRas-like [K07827]
NRAS (125625144): GTPase NRas [K07828]
ARAF (125628410): serine/threonine-protein kinase A-Raf [K08845; EC 2.7.11.1]
ACACA (125624129): acetyl-CoA carboxylase 1 isoform X1 [K11262; EC 6.4.1.2, 6.3.4.14, 2.1.3.15]
PKLR (125625873): pyruvate kinase PKLR isoform X1 [K12406; EC 2.7.1.40]
GCK (125626430): LOW QUALITY PROTEIN: hexokinase-4 [K12407; EC 2.7.1.2]
PDE3B (125638145): cGMP-inhibited 3',5'-cyclic phosphodiesterase B [K13296; EC 3.1.4.17]
INPPL1 (125631591): phosphatidylinositol 3,4,5-trisphosphate 5-phosphatase 2 [K15909; EC 3.1.3.86]
125642364: phosphatidylinositol 3,4,5-trisphosphate 5-phosphatase 2-like [K15909; EC 3.1.3.86]
125628580: insulin receptor substrate 1 [K16172]
IRS1 (125642789): LOW QUALITY PROTEIN: insulin receptor substrate 1 [K16172]
SHC2 (125627065): SHC-transforming protein 2 isoform X1 [K17447]
SHC3 (125636728): SHC-transforming protein 3 [K17448]
SHC4 (125644095): SHC-transforming protein 4 [K17449]
PPP1R3F (125628303): protein phosphatase 1 regulatory subunit 3F [K17453]
TBC1D4 (125637620): TBC1 domain family member 4 [K17902]
PRKCZ (125624232): protein kinase C zeta type isoform X1 [K18952; EC 2.7.11.13]
CBLB (125620527): E3 ubiquitin-protein ligase CBL-B [K22517; EC 2.3.2.27]
